Organism: Pseudarthrobacter siccitolerans. Proteins placed by automatic annotation (unreviewed entries).

Sub-pathway: 3,4-dihydroxybenzoate from 3-dehydroquinate
Step 2 of 2: 3-dehydroshikimate dehydratase (EC 4.2.1.118). Genes: hppD (ARTSIC4J27_4423, A0A024H8T8)
  3-dehydroshikimate = 3,4-dihydroxybenzoate + H2O [RHEA:24848]

Pathway: 3,4-dihydroxybenzoate biosynthesis (aromatic compound metabolism) in Pseudarthrobacter siccitolerans.
